# Biosynthesis of unsaturated fatty acids - Aeromicrobium sp. A1-2
KEGG pathway aeb01040
Organism: Aeromicrobium sp. A1-2 (Prokaryotes > Bacteria > Actinomycetota > Aeromicrobium)
Genes are placed on KEGG's reference pathway by orthology. The organism may not use every step.
Class: Metabolism > Lipid metabolism

[Reactions]
* (6Z,9Z,12Z,15Z,18Z,21Z)-Tetracosahexaenoyl-CoA => (2E,6Z,9Z,12Z,15Z,18Z,21Z)-Tetracosaheptaenoyl-CoA. (6Z,9Z,12Z,15Z,18Z,21Z)-Tetracosahexaenoyl-CoA + Oxygen <=> (2E,6Z,9Z,12Z,15Z,18Z,21Z)-Tetracosaheptaenoyl-CoA + Hydrogen peroxide (R07934, EC 1.3.3.6). Catalysed by acyl-CoA oxidase: C6I20_00280.
* (6Z,9Z,12Z,15Z,18Z)-Tetracosapentaenoyl-CoA => (2E,6Z,9Z,12Z,15Z,18Z)-Tetracosahexaenoyl-CoA. (6Z,9Z,12Z,15Z,18Z)-Tetracosapentaenoyl-CoA + Oxygen <=> (2E,6Z,9Z,12Z,15Z,18Z)-Tetracosahexaenoyl-CoA + Hydrogen peroxide (R07950, EC 1.3.3.6). Catalysed by acyl-CoA oxidase: C6I20_00280.
* Palmitoyl-CoA => Hexadecanoic acid. Palmitoyl-CoA + H2O <=> CoA + Hexadecanoic acid (R01274, EC 3.1.2.20). Catalysed by acyl-CoA thioesterase II: C6I20_06280.
* Links Stearoyl-CoA and Oleoyl-CoA. Stearoyl-CoA + NADPH + H+ + Oxygen <=> Oleoyl-CoA + NADP+ + 2 H2O (R12048, EC 1.14.19.-). Catalysed by NADPH-dependent stearoyl-CoA 9-desaturase: C6I20_05120, C6I20_14705; stearoyl-CoA 9-desaturase NADPH oxidoreductase: C6I20_05125, C6I20_14700.
